Nitrogen metabolism in Aeromonas bestiarum
Subsystem of Aeromonas_bestiarum_S12_bc12_testmultiplegenomes (TheMEMOLab/SalmonMicrobialGenomeAtlas_SMGA), a genome-scale metabolic model of Aeromonas bestiarum. It holds 7 reactions and 10 genes.
The model file names no subsystems; reactions are grouped by the subsystem or pathway that their identifiers have in BiGG, VMH, KEGG or MetaCyc, so a group may be only a fragment of its pathway.

reaction | equation | compartment | EC | gene rule | PMID
R_rxn00102: carbonate hydro lyase carbon dioxide forming | H+ + Bicarbonate <-> H2O + CO2 | cytosol | 4.2.1.1 | Aeromonas_bestiarum_S12_bc12__testmultiplegenomes.RAST.CDS.4125 or Aeromonas_bestiarum_S12_bc12__testmultiplegenomes.RAST.CDS.854 | -
R_rxn00109: ammonia NAD plus oxidoreductase | H2O + Ammonium + NAD+ <-> 2 H+ + NADH + hdxlamn | cytosol | 1.7.1.10, 1.7.99.1 | Aeromonas_bestiarum_S12_bc12__testmultiplegenomes.RAST.CDS.3316 | -
R_rxn01806: nitrous oxide NAD plus oxidoreductase | H+ + NADH + 2 Nitric oxide -> H2O + NAD+ + Nitrous oxide | cytosol | 1.7.1.14 | Aeromonas_bestiarum_S12_bc12__testmultiplegenomes.RAST.CDS.4510 | -
R_rxn03978: ammonia ferricytochrome c oxidoreductase | 2 H2O + 6 Ferricytochrome c-553 + Ammonium <-> 8 H+ + 6 Ferrocytochrome c-553 + Nitrite | cytosol | 1.7.2.2 | Aeromonas_bestiarum_S12_bc12__testmultiplegenomes.RAST.CDS.1937 | -
R_rxn00568: NIRBD RXNc | 5 H+ + 3 NADH + Nitrite -> 2 H2O + Ammonium + 3 NAD+ | cytosol | 1.6.6.-, 1.7.1.15, 1.7.1.4 | (Aeromonas_bestiarum_S12_bc12__testmultiplegenomes.RAST.CDS.851 or Aeromonas_bestiarum_S12_bc12__testmultiplegenomes.RAST.CDS.90) and Aeromonas_bestiarum_S12_bc12__testmultiplegenomes.RAST.CDS.844 and (Aeromonas_bestiarum_S12_bc12__testmultiplegenomes.RAST.CDS.850 or Aeromonas_bestiarum_S12_bc12__testmultiplegenomes.RAST.CDS.91) | -
R_rxn00569: Nitrite reductase NADPH | 5 H+ + 3 NADPH + Nitrite -> 2 H2O + Ammonium + 3 NADP+ | cytosol | 1.7.1.4 | (Aeromonas_bestiarum_S12_bc12__testmultiplegenomes.RAST.CDS.851 or Aeromonas_bestiarum_S12_bc12__testmultiplegenomes.RAST.CDS.90) or (Aeromonas_bestiarum_S12_bc12__testmultiplegenomes.RAST.CDS.850 or Aeromonas_bestiarum_S12_bc12__testmultiplegenomes.RAST.CDS.91) | -
R_rxn05064: carbamate hydro lyase | 2 H+ + cbmt -> CO2 + Ammonium | cytosol | 3.5.1.110, 4.2.1.104 | unknown gene | -